A KEGG organism pathway
Organism: Marmota marmota marmota (Alpine marmot) (Eukaryotes > Animals > Mammals > Rodents)
Derived from the reference map by orthology, which does not show that the pathway is active here.

[Interactions and regulation (reference wiring, genes placed by orthology)]
  Cd80/Cd86 activates Cd28 and Ctla4.
  Vegfa activates Flt1.
  Angpt1 binds Tek.
  Itgal/Itgb2 binds Icam1.
  Tlr4/107141269 [TLR2] indirectly activates Jun/Fos.
  Tnfsf11 activates Tnfrsf11a.

[Genes]
  107154779: procathepsin L isoform X1 [K01365; EC 3.4.22.15]
  107157617: procathepsin L [K01365; EC 3.4.22.15]
  107157645: procathepsin L-like isoform X1 [K01365; EC 3.4.22.15]
  Ctsk (107156833): cathepsin K isoform X1 [K01371; EC 3.4.22.38]
  Mmp1 (107145904): interstitial collagenase [K01388; EC 3.4.24.7]
  107145902: stromelysin-1-like isoform X1 [K01394; EC 3.4.24.17]
  Atp6v1h (107142388): V-type H+-transporting ATPase subunit H [K02144]
  Atp6v1a (107136306): V-type proton ATPase catalytic subunit A [K02145; EC 7.1.2.2]
  Atp6v0d2 (107142302): V-type H+-transporting ATPase subunit d [K02146]
  Atp6v0d1 (107150988): V-type H+-transporting ATPase subunit d [K02146]
  Atp6v1b1 (107137189): V-type H+-transporting ATPase subunit B [K02147]
  Atp6v1b2 (107153951): V-type H+-transporting ATPase subunit B [K02147]
  Atp6v1c2 (107137500): V-type H+-transporting ATPase subunit C [K02148]
  Atp6v1c1 (107142846): V-type H+-transporting ATPase subunit C [K02148]
  Atp6v1d (107146239): V-type H+-transporting ATPase subunit D [K02149]
  Atp6v1e2 (107137117): V-type H+-transporting ATPase subunit E [K02150]
  Atp6v1e1 (107155035): V-type H+-transporting ATPase subunit E [K02150]
  Atp6v1f (107144534): V-type H+-transporting ATPase subunit F [K02151]
  Atp6v1g3 (107140382): V-type H+-transporting ATPase subunit G [K02152]
  Atp6v1g2 (107143712): V-type H+-transporting ATPase subunit G [K02152]
  Atp6v0e2 (107148959): V-type H+-transporting ATPase subunit e [K02153]
  Atp6v0a4 (107149017): V-type H+-transporting ATPase subunit a [K02154]
  Atp6v0a1 (107150568): V-type H+-transporting ATPase subunit a [K02154]
  Atp6v0a2 (107156341): V-type H+-transporting ATPase subunit a [K02154]
  Tcirg1 (107157017): V-type H+-transporting ATPase subunit a [K02154]
  107144362: V-type H+-transporting ATPase 16kDa proteolipid subunit [K02155]
  Tnf (107143715): tumor necrosis factor [K03156]
  Ltb (107144046): lymphotoxin beta (TNF superfamily, member 3) [K03157]
  Atp6v0b (107141852): V-type H+-transporting ATPase 21kDa proteolipid subunit [K03661]
  Fos (107149351): protein c-Fos [K04379]
  Il1a (107154163): interleukin-1 alpha [K04383]
  Jun (107141712): transcription factor Jun [K04448]
  Il1b (107154164): interleukin-1 beta [K04519]
  Ifng (107140076): interferon gamma [K04687]
  Flt1 (107140770): vascular endothelial growth factor receptor 1 [K05096; EC 2.7.10.1]
  Tek (107147869): angiopoietin-1 receptor isoform X1 [K05121; EC 2.7.10.1]
  Tnfrsf11a (107139299): tumor necrosis factor receptor superfamily member 11A [K05147]
  Pth (107134153): parathyroid hormone [K05261]
  Il6 (107146026): interleukin-6 [K05405]
  107150715: C-C motif chemokine 3-like [K05408]
  Cd80 (107136290): T-lymphocyte activation antigen CD80 [K05412]
  Cd86 (107143249): T-lymphocyte activation antigen CD86 isoform X1 [K05413]
  Il11 (107158924): interleukin 11 [K05417]
  Il23a (107139832): interleukin-23 subunit alpha [K05426]
  Csf2 (107148177): granulocyte-macrophage colony-stimulating factor [K05427]
  Il15 (107141230): interleukin-15 [K05433]
  Vegfa (107143955): vascular endothelial growth factor A isoform X1 [K05448]
  Csf1 (107158610): macrophage colony-stimulating factor 1 [K05453]
  Angpt1 (107142859): angiopoietin 1 [K05465]
  Tnfsf11 (107140871): tumor necrosis factor ligand superfamily member 11 [K05473]
  Tnfsf13 (107157997): tumor necrosis factor ligand superfamily member 13 [K05475]
  Tnfsf13b (107140909): tumor necrosis factor ligand superfamily member 13B [K05476]
  Il18 (107145853): interleukin 18 [K05482]
  Il17a (107144093): interleukin-17A [K05489]
  107158780: uncharacterized protein LOC107158780 isoform X1 [K05505]
  107158783: growth-regulated protein homolog gamma isoform X1 [K05505]
  Cxcl5 (107158772): C-X-C motif chemokine 5/6 [K05506]
  Itgal (107146950): integrin alpha L [K05718]
  Itgb2 (107136544): integrin beta-2 [K06464]
  Cd28 (107138627): T-cell-specific surface glycoprotein CD28 isoform X2 [K06470]
  Icam1 (107145172): intercellular adhesion molecule 1 [K06490]
  Ctla4 (107138628): cytotoxic T-lymphocyte protein 4 isoform X1 [K06538]
  107143602: HLA class II histocompatibility antigen, DQ alpha 2 chain-like [K06752]
  107143604: HLA class II histocompatibility antigen, DP beta 1 chain [K06752]
  107143767: mamu class II histocompatibility antigen, DR alpha chain [K06752]
  107143768: HLA class II histocompatibility antigen, DRB1 beta chain-like isoform X1 [K06752]
  107143770: HLA class II histocompatibility antigen, DRB1 beta chain-like isoform X1 [K06752]
  107143774: HLA class II histocompatibility antigen, DO beta chain-like isoform X1 [K06752]
  107143780: HLA class II histocompatibility antigen, DM beta chain [K06752]
  107143781: HLA class II histocompatibility antigen, DM alpha chain [K06752]
  107143799: HLA class II histocompatibility antigen, DP alpha 1 chain isoform X1 [K06752]
  107143800: HLA class II histocompatibility antigen, DO alpha chain isoform X1 [K06752]
  107144062: HLA class II histocompatibility antigen, DQ beta 1 chain-like [K06752]
  Cxcl8 (107158812): interleukin-8 [K10030]
  125611315: C-X-C motif chemokine 15-like [K10030]
  Cxcl12 (107153384): stromal cell-derived factor 1 isoform X1 [K10031]
  107141269: toll-like receptor 2 [K10159]
  Tlr4 (107152144): toll-like receptor 4 isoform X1 [K10160]
  Ccl5 (107150338): C-C motif chemokine 5 [K12499]
  Tgfb1 (107151630): transforming growth factor beta-1 proprotein [K13375]
  Tgfb2 (107140543): transforming growth factor beta-2 proprotein isoform X2 [K13376]
  Tgfb3 (107149439): transforming growth factor beta-3 proprotein [K13377]
  Acp5 (107145220): tartrate-resistant acid phosphatase type 5 [K14379; EC 3.1.3.2]
  107155306: C-C motif chemokine 2 [K14624]
  Ccl20 (107138762): C-C motif chemokine 20 [K14625]

Name of this pathway: Rheumatoid arthritis - Marmota marmota marmota (Alpine marmot)
KEGG pathway mmma05323
Class: Human Diseases > Immune disease

Rheumatoid arthritis (RA) is a chronic autoimmune joint disease where persistent inflammation affects bone remodeling leading to progressive bone destruction. In RA, abnormal activation of the immune system elevates pro-inflammatory cytokines and chemokines levels, which can promote synovial angiogenesis and leukocyte infiltration. The synovium forms a hyperplastic pannus with infiltrated macrophage-like and fibroblast-like synoviocytes and invades joints by secreting proteinases and inducing osteoclast differentiation.
